Organism: Pseudomonas thivervalensis. Proteins placed by automatic annotation (unreviewed entries).

Sub-pathway: AMP from ADP
Step 1 of 1: adenylate kinase (EC 2.7.4.3). Genes: adk (CEQ51_14870, A0A176NIG4)
  AMP + ATP = 2 ADP [RHEA:12973]

Sub-pathway: AMP from adenine
Step 1 of 1: adenine phosphoribosyltransferase (EC 2.4.2.7). Genes: apt (CEQ51_10570, A0A176NG49)
  AMP + diphosphate = 5-phospho-alpha-D-ribose 1-diphosphate + adenine [RHEA:16609]

Pathway: AMP biosynthesis via salvage pathway (purine metabolism) in Pseudomonas thivervalensis.
